Organism: Agromyces fucosus. Proteins placed by automatic annotation (unreviewed entries).

Sub-pathway: IMP from hypoxanthine
Step 1 of 1: hypoxanthine phosphoribosyltransferase (EC 2.4.2.8). Genes: hpt (ESP57_14255, A0A4Q2JLW0)
  GMP + diphosphate = guanine + 5-phospho-alpha-D-ribose 1-diphosphate [RHEA:25424]
  IMP + diphosphate = hypoxanthine + 5-phospho-alpha-D-ribose 1-diphosphate [RHEA:17973]

Pathway: IMP biosynthesis via salvage pathway (purine metabolism) in Agromyces fucosus.
